Carbohydrate-active enzymes of one genome, by CAZy family (locus or protein name [GenBank protein]).
Glycoside Hydrolases (GH) in 47 proteins; GlycosylTransferases (GT) in 47 proteins; Carbohydrate Esterases (CE) in 3 proteins; Carbohydrate-Binding Modules (CBM) in 12 proteins

GH1
  HFQ39_09360 (BglA) [QQJ34342.1]
  HFQ39_05640 [QQJ33680.1]
GH3
  HFQ39_13510 (BglX) [QQJ35044.1]
  HFQ39_14940 (NagZ) [QQJ35280.1]
GH4
  HFQ39_03105 (MelA) [QQJ33275.1]
  HFQ39_15480 [QQJ35370.1]
GH8
  HFQ39_06510 (BcsZ) [QQJ33833.1]
GH13
  HFQ39_16775 (TreY) [QQJ35601.1]
GH18+CBM5
  HFQ39_01385 [QQJ32982.1]
GH19
  HFQ39_20300 [QQJ36199.1]
GH19+CBM73
  HFQ39_00255 [QQJ32796.1]
GH23
  HFQ39_03510 [QQJ33345.1]
  HFQ39_01565 (SltY) [QQJ33015.1]
  HFQ39_11180 (MltF) [QQJ34642.1]
  HFQ39_09035 (MltC) [QQJ34281.1]
  HFQ39_18690 [QQJ35935.1]
  HFQ39_18265 (EmtA) [QQJ35859.1]
  HFQ39_10270 (IagB) [QQJ34498.1]
GH23+CBM50+CBM50
  HFQ39_00120 (MltD) [QQJ32776.1]
GH24
  HFQ39_18785 [QQJ35951.1]
  HFQ39_06570 (fragment) [QQJ33843.1]
  HFQ39_12270 [QQJ34827.1]
GH30
  HFQ39_02465 (SrfJ) [QQJ33161.1]
GH31
  HFQ39_01270 [QQJ32965.1]
  HFQ39_04520 [QQJ33506.1]
  HFQ39_05805 (YicI) [QQJ33708.1]
GH33
  HFQ39_15155 [QQJ35317.1]
GH37
  HFQ39_06580 (TreF) [QQJ33845.1]
GH43
  HFQ39_00720 [QQJ32874.1]
GH73
  HFQ39_14805 (FlgJ) [QQJ35256.1]
  HFQ39_06230 [QQJ33786.1]
GH102
  HFQ39_09670 (MltA) [QQJ34395.1]
GH103
  HFQ39_10500 (MltB) [QQJ34535.1]
GH105
  HFQ39_19160 [QQJ36009.1]
GH108
  HFQ39_01395 [QQJ32984.1]
GH127
  HFQ39_06150 [QQJ33771.1]
GH186
  HFQ39_14645 (MdoG) [QQJ36905.1]
  HFQ39_17105 [QQJ35657.1]
GHnc
  HFQ39_02030 [QQJ33091.1]
  HFQ39_05540 [QQJ33663.1]
  HFQ39_24380 [QQJ37091.1]
  HFQ39_14890 (YceG) [QQJ35272.1]
GT1
  HFQ39_10790 (IroB) [QQJ34582.1]
GT2
  HFQ39_12075 (fragment) [QQJ34793.1]
  HFQ39_21710 [QQJ36426.1]
  HFQ39_06010 [QQJ33745.1]
  HFQ39_12925 (ArnC) [QQJ34940.1]
  HFQ39_13875 (WcaE) [QQJ35105.1]
  HFQ39_13855 (WcaA) [QQJ35101.1]
  HFQ39_22515 [QQJ36563.1]
  HFQ39_21690 [QQJ36422.1]
  HFQ39_06500 (BcsA) [QQJ33831.1]
  HFQ39_14650 (MdoH) [QQJ35227.1]
  HFQ39_13980 [QQJ35125.1]
GT4
  HFQ39_13975 [QQJ35124.1]
  HFQ39_18635 [QQJ35925.1]
  HFQ39_21705 [QQJ36425.1]
  HFQ39_13930 (WcaL) [QQJ35116.1]
  HFQ39_05935 [QQJ33731.1]
  HFQ39_13900 (WcaI) [QQJ35110.1]
  HFQ39_13865 (WcaC) [QQJ35103.1]
  HFQ39_05950 (WaaB) [QQJ33733.1]
  HFQ39_05975 [QQJ33738.1]
GT5
  HFQ39_06920 (GlgA) [QQJ33906.1]
GT8
  HFQ39_05955 (WaaO) [QQJ33734.1]
  HFQ39_05960 (RfaJ) [QQJ33735.1]
GT9
  HFQ39_05930 (RfaQ) [QQJ33730.1]
  HFQ39_05985 (RfaC) [QQJ33740.1]
  HFQ39_05990 (RfaF) [QQJ33741.1]
GT19
  HFQ39_00275 (LpxB) [QQJ32800.1]
GT20
  HFQ39_19245 (OtsA) [QQJ36025.1]
GT26
  HFQ39_04920 (RffM) [QQJ33563.1]
GT28
  HFQ39_00830 (MurG) [QQJ32894.1]
GT30
  HFQ39_05925 (WaaA) [QQJ33729.1]
GT35
  HFQ39_06925 (GlgP) [QQJ33907.1]
  HFQ39_06990 (MalP) [QQJ33919.1]
GT51
  HFQ39_00475 (MrcB) [QQJ32832.1]
  HFQ39_07100 (MrcA) [QQJ33940.1]
  HFQ39_11365 (PbpC) [QQJ34678.1]
  HFQ39_07935 (MtgA) [QQJ34090.1]
GT56
  HFQ39_04930 [QQJ33565.1]
GT73
  HFQ39_05970 (WaaZ) [QQJ33737.1]
GT83
  HFQ39_12910 (ArnT) [QQJ34937.1]
GT119
  HFQ39_22115 (MrdB) [QQJ36491.1]
GT120
  HFQ39_04925 (WzyE) [QQJ33564.1]
GT121
  HFQ39_05980 (RfaL) [QQJ33739.1]
GTnc
  HFQ39_12310 [QQJ34835.1]
  HFQ39_21685 [QQJ36421.1]
  HFQ39_03815 [QQJ33392.1]
CE8
  HFQ39_21375 [QQJ36377.1]
CE9
  HFQ39_21900 (NagA) [QQJ36457.1]
CE11
  HFQ39_00800 (LpxC) [QQJ32888.1]
CBM34+GH13
  HFQ39_23275 (MalZ) [QQJ36705.1]
CBM48+GH13
  HFQ39_16770 (GlgX) [QQJ35600.1]
  HFQ39_06910 (GlgX) [QQJ33904.1]
  HFQ39_06905 (GlgB) [QQJ33903.1]
  HFQ39_16780 (TreZ) [QQJ35602.1]
CBM50
  HFQ39_19015 (MepM) [QQJ35987.1]
  HFQ39_10020 (NlpD) [QQJ34457.1]
  HFQ39_09425 [QQJ34355.1]
  HFQ39_10685 (LysM) [QQJ34562.1]

The entry described above is Salmonella enterica subsp. enterica serovar Krefeld CVM 20739.